L-methionine biosynthesis via de novo pathway in Thioploca ingrica

Class: Amino-acid biosynthesis. Proteins placed by automatic annotation (unreviewed entries).

Sub-pathway: L-homoserine from L-aspartate
Step 1 of 3: aspartate kinase (EC 2.7.2.4). Genes: THII_0196 (A0A090AAI3)
  L-aspartate + ATP = 4-phospho-L-aspartate + ADP [RHEA:23776]
Step 2 of 3: aspartate-semialdehyde dehydrogenase (EC 1.2.1.11). Genes: asd (THII_1032, A0A090AEI5)
  L-aspartate 4-semialdehyde + phosphate + NADP(+) = 4-phospho-L-aspartate + NADPH + H(+) [RHEA:24284]
Step 3 of 3: homoserine dehydrogenase (EC 1.1.1.3). Genes: THII_3397 (A0A090AJN6)
  L-homoserine + NAD(+) = L-aspartate 4-semialdehyde + NADH + H(+) [RHEA:15757]

Sub-pathway: O-succinyl-L-homoserine from L-homoserine
Step 1 of 1: homoserine O-succinyltransferase (EC 2.3.1.46). Genes: metXS (THII_3287, A0A090AJF6)
  L-homoserine + succinyl-CoA = O-succinyl-L-homoserine + CoA [RHEA:22008]

Sub-pathway: L-homocysteine from O-succinyl-L-homoserine
Step 1 of 1. Genes: metZ (THII_1297, A0A090AF08)
  O-succinyl-L-homoserine + hydrogen sulfide = L-homocysteine + succinate [RHEA:27826]

Sub-pathway: L-methionine from L-homocysteine (MetH route)
Step 1 of 1: methionine synthase (EC 2.1.1.13). Genes: THII_3343 (A0A090APY0)
  (6S)-5-methyl-5,6,7,8-tetrahydrofolate + L-homocysteine = (6S)-5,6,7,8-tetrahydrofolate + L-methionine [RHEA:11172]
